MapMan bin: Protein biosynthesis > organelle machinery > plastidial ribosome > large ribosomal subunit proteome > component psRPL28
Species: Fragaria vesca
Database: MapMan bin assignment (PLAZA 5.0)
Identifier: 17.7.2.1.24
Parent bin: Protein biosynthesis > organelle machinery > plastidial ribosome > large ribosomal subunit proteome

Genes assigned to this bin (1):
- FvH4_4g04200
